Organism: Parastagonospora nodorum SN15. Proteins placed by automatic annotation (unreviewed entries).

Other members. Genes: JI435_151270 (A0A7U2I0Z1)

Pathway: biotin biosynthesis (cofactor biosynthesis) in Parastagonospora nodorum SN15.
